Organism: Trichormus variabilis ATCC 29413. Proteins placed by automatic annotation (unreviewed entries).

Sub-pathway: L-homoserine from L-aspartate
Step 1 of 3: aspartate kinase (EC 2.7.2.4). Genes: Ava_3642 (Q3M6Y8)
  L-aspartate + ATP = 4-phospho-L-aspartate + ADP [RHEA:23776]
Step 2 of 3: aspartate-semialdehyde dehydrogenase (EC 1.2.1.11). Genes: asd (Ava_3606, Q3M724)
  L-aspartate 4-semialdehyde + phosphate + NADP(+) = 4-phospho-L-aspartate + NADPH + H(+) [RHEA:24284]
Step 3 of 3: homoserine dehydrogenase (EC 1.1.1.3). Genes: Ava_0783 (Q3MF29)
  L-homoserine + NADP(+) = L-aspartate 4-semialdehyde + NADPH + H(+) [RHEA:15761]

Sub-pathway: L-methionine from L-homocysteine (MetH route)
Step 1 of 1: methionine synthase (EC 2.1.1.13). Genes: Ava_3052 (Q3M8M4)
  (6S)-5-methyl-5,6,7,8-tetrahydrofolate + L-homocysteine = (6S)-5,6,7,8-tetrahydrofolate + L-methionine [RHEA:11172]

Pathway: L-methionine biosynthesis via de novo pathway (amino-acid biosynthesis) in Trichormus variabilis ATCC 29413.
